Molybdopterin biosynthesis in Passerina amoena

Class: Cofactor biosynthesis. Proteins placed by automatic annotation (unreviewed entries).

Member: molybdopterin molybdotransferase (EC 2.10.1.1); molybdopterin adenylyltransferase (EC 2.7.7.75). Genes: Gphn (PASAMO_R06785, A0A852D276)
  adenylyl-molybdopterin + molybdate = Mo-molybdopterin + AMP + H(+) [RHEA:35047]
  molybdopterin + ATP + H(+) = adenylyl-molybdopterin + diphosphate [RHEA:31331]
Other members. Genes: Mocs2_1 (PASAMO_R14882, A0A852CYK6), Mocs1_0 (PASAMO_R00400, A0A852DTE9)
